Pathway: Glycosphingolipid biosynthesis - lacto and neolacto series - Mangifera indica (mango)
KEGG pathway minc00601
Organism: Mangifera indica (mango) (Eukaryotes > Plants > Eudicots > Sumac family)
Genes are placed on KEGG's reference pathway by orthology. The organism may not use every step.
Class: Metabolism > Glycan biosynthesis and metabolism

Reactions:
Paragloboside => IV4Gala-nLc4-Cer. UDP-D-galactose + Paragloboside <=> UDP + IV4Gala-nLc4-Cer (R11375, EC 2.4.1.228). Catalysed by lactosylceramide 4-alpha-galactosyltransferase: 123193698, 123212707, 123212780, 123218616, 123223281, 123223316, 123223542, 123223569, 123223594, 123223678, 123223723.
